L-threonine biosynthesis in Kribbella antiqua

Class: Amino-acid biosynthesis. Proteins placed by automatic annotation (unreviewed entries).

Sub-pathway: L-threonine from L-aspartate
Step 1 of 5: aspartate kinase (EC 2.7.2.4). Genes: EV646_105241 (A0A4R2IRW0)
  L-aspartate + ATP = 4-phospho-L-aspartate + ADP [RHEA:23776]
Step 2 of 5: aspartate-semialdehyde dehydrogenase (EC 1.2.1.11). Genes: EV646_109266 (A0A4R2IJ81), asd (EV646_105240, A0A4R2IT94)
  L-aspartate 4-semialdehyde + phosphate + NADP(+) = 4-phospho-L-aspartate + NADPH + H(+) [RHEA:24284]
Step 3 of 5: homoserine dehydrogenase (EC 1.1.1.3). Genes: EV646_110298 (A0A4R2II68)
  L-homoserine + NAD(+) = L-aspartate 4-semialdehyde + NADH + H(+) [RHEA:15757]
  L-homoserine + NADP(+) = L-aspartate 4-semialdehyde + NADPH + H(+) [RHEA:15761]
Step 4 of 5: homoserine kinase (EC 2.7.1.39). Genes: thrB (EV646_110296, A0A4R2IJQ3)
  L-homoserine + ATP = O-phospho-L-homoserine + ADP + H(+) [RHEA:13985]
Step 5 of 5: threonine synthase (EC 4.2.3.1). Genes: EV646_110297 (A0A4R2IIB4)
  O-phospho-L-homoserine + H2O = L-threonine + phosphate [RHEA:10840]
